L-histidine biosynthesis in Aquiluna borgnonia

Class: Amino-acid biosynthesis. Proteins placed by automatic annotation (unreviewed entries).

Sub-pathway: L-histidine from 5-phospho-alpha-D-ribose 1-diphosphate
Step 1 of 9: ATP phosphoribosyltransferase (EC 2.4.2.17). Genes: hisG (HRU87_03655, A0A7D4Q430)
  1-(5-phospho-beta-D-ribosyl)-ATP + diphosphate = 5-phospho-alpha-D-ribose 1-diphosphate + ATP [RHEA:18473]
Step 2 of 9: phosphoribosyl-ATP diphosphatase (EC 3.6.1.31). Genes: hisE (HRU87_03650, A0A7D4QG63)
  1-(5-phospho-beta-D-ribosyl)-ATP + H2O = 1-(5-phospho-beta-D-ribosyl)-5'-AMP + diphosphate + H(+) [RHEA:22828]
Step 3 of 9: phosphoribosyl-AMP cyclohydrolase (EC 3.5.4.19); phosphoribosyl-ATP diphosphatase (EC 3.6.1.31). Genes: hisI (HRU87_03665, A0A7D4TJ17)
  1-(5-phospho-beta-D-ribosyl)-5'-AMP + H2O = 1-(5-phospho-beta-D-ribosyl)-5-[(5-phospho-beta-D-ribosylamino)methylideneamino]imidazole-4-carboxamide [RHEA:20049]
  1-(5-phospho-beta-D-ribosyl)-ATP + H2O = 1-(5-phospho-beta-D-ribosyl)-5'-AMP + diphosphate + H(+) [RHEA:22828]
Step 4 of 9: 1-(5-phosphoribosyl)-5-[(5-phosphoribosylamino)methylideneamino]imidazole-4-carboxamide isomerase (EC 5.3.1.16). Genes: priA (HRU87_04480, A0A7D4U7W8)
  1-(5-phospho-beta-D-ribosyl)-5-[(5-phospho-beta-D-ribosylamino)methylideneamino]imidazole-4-carboxamide = 5-[(5-phospho-1-deoxy-D-ribulos-1-ylimino)methylamino]-1-(5-phospho-beta-D-ribosyl)imidazole-4-carboxamide [RHEA:15469]
Step 5 of 9: imidazole glycerol-phosphate synthase (EC 4.3.2.10). Genes: hisF (HRU87_03660, A0A7D4QBJ5)
  5-[(5-phospho-1-deoxy-D-ribulos-1-ylimino)methylamino]-1-(5-phospho-beta-D-ribosyl)imidazole-4-carboxamide + L-glutamine = D-erythro-1-(imidazol-4-yl)glycerol 3-phosphate + 5-amino-1-(5-phospho-beta-D-ribosyl)imidazole-4-carboxamide + L-glutamate + H(+) [RHEA:24793]
Step 5 of 9: imidazole glycerol-phosphate synthase (EC 4.3.2.10); glutaminase (EC 3.5.1.2). Genes: hisH (HRU87_04485, A0A7D4UAY9)
  5-[(5-phospho-1-deoxy-D-ribulos-1-ylimino)methylamino]-1-(5-phospho-beta-D-ribosyl)imidazole-4-carboxamide + L-glutamine = D-erythro-1-(imidazol-4-yl)glycerol 3-phosphate + 5-amino-1-(5-phospho-beta-D-ribosyl)imidazole-4-carboxamide + L-glutamate + H(+) [RHEA:24793]
  L-glutamine + H2O = L-glutamate + NH4(+) [RHEA:15889]
Step 6 of 9: imidazoleglycerol-phosphate dehydratase (EC 4.2.1.19). Genes: hisB (HRU87_04490, A0A7D4ULT0)
  D-erythro-1-(imidazol-4-yl)glycerol 3-phosphate = 3-(imidazol-4-yl)-2-oxopropyl phosphate + H2O [RHEA:11040]
Step 7 of 9: histidinol-phosphate transaminase (EC 2.6.1.9). Genes: hisC (HRU87_04495, A0A7D4UK27)
  L-histidinol phosphate + 2-oxoglutarate = 3-(imidazol-4-yl)-2-oxopropyl phosphate + L-glutamate [RHEA:23744]
Step 9 of 9: histidinol dehydrogenase (EC 1.1.1.23). Genes: hisD (HRU87_04125, A0A7D4TRK6)
  L-histidinol + 2 NAD(+) + H2O = L-histidine + 2 NADH + 3 H(+) [RHEA:20641]
